Organism: Rattus norvegicus (translated from human by orthology)
Evidence: text mining, prediction, high-throughput screens or automatic expansion of pathway diagrams; not curated as such by hand

Text-mined or predicted regulation:
- A0A8I5ZMQ8 regulates transcription of [this gene product] [ENCODE-proximal, ORegAnno, DoRothEA confidence D; PMID 22951020]
- A6HC66 regulates transcription of [this gene product] [HTRIdb, PAZAR, DoRothEA confidence D; PMID 19828020]
- Transcription factors without a cited paper, each regulates transcription of [this gene product]: E2f4, Egr1, Ets1, Fos, Foxa1, Gata2, Mitf, Spi1, Tfap2c [PAZAR, DoRothEA confidence D]; Epas1 [PAZAR, ReMap, DoRothEA confidence B]; Esr2, Mxi1, Nfya, Nrf1 [ReMap, DoRothEA confidence D]; Nfyb [ENCODE-proximal]

Target: Dynll1
Identifier: P63170
Protein name: Dynein light chain 1, cytoplasmic